Organism: Coffea canephora
Source: MapMan bin assignment (PLAZA 5.0)

Genes assigned to this bin (7):
Cc08_g02880, Cc09_g05570, Cc06_g07560, Cc06_g04770, Cc11_g06420, Cc02_g24360, Cc05_g03420

MapMan bin: RNA biosynthesis > transcriptional regulation > transcription factor (PLATZ)
Identifier: 15.5.41
Parent bin: RNA biosynthesis > transcriptional regulation
